Organism: Kalanchoe laxiflora
Source: PlantRegMap
Method: promoter scan with the factor's binding motif, no further support

Genes with the motif in their promoter (289):
Kaladp0001s0007, Kaladp0001s0028, Kaladp0002s0017, Kaladp0003s0154, Kaladp0008s0048, Kaladp0008s0121, Kaladp0008s0123, Kaladp0008s0308, Kaladp0008s0475, Kaladp0008s0654, Kaladp0008s0660, Kaladp0008s0667, Kaladp0008s0675, Kaladp0008s0679, Kaladp0008s0733, Kaladp0008s0742, Kaladp0009s0010, Kaladp0010s0024, Kaladp0010s0025, Kaladp0011s0105, Kaladp0011s0179, Kaladp0011s0226, Kaladp0011s0350, Kaladp0011s0553, Kaladp0011s0631,
Kaladp0011s0683, Kaladp0011s1283, Kaladp0012s0085, Kaladp0013s0017, Kaladp0014s0020, Kaladp0015s0048, Kaladp0015s0169, Kaladp0015s0223, Kaladp0016s0054, Kaladp0016s0155, Kaladp0017s0027, Kaladp0019s0114, Kaladp0019s0115, Kaladp0020s0016, Kaladp0020s0078, Kaladp0020s0106, Kaladp0020s0167, Kaladp0020s0219, Kaladp0021s0064, Kaladp0021s0065, Kaladp0021s0094, Kaladp0021s0112, Kaladp0023s0027, Kaladp0023s0078, Kaladp0023s0079,
Kaladp0024s0002, Kaladp0024s0293, Kaladp0024s0372, Kaladp0024s0374, Kaladp0024s0447, Kaladp0024s0474, Kaladp0024s0500, Kaladp0024s0513, Kaladp0024s0587, Kaladp0024s0703, Kaladp0025s0002, Kaladp0026s0082, Kaladp0029s0114, Kaladp0029s0120, Kaladp0029s0123, Kaladp0030s0096, Kaladp0031s0049, Kaladp0031s0094, Kaladp0031s0159, Kaladp0032s0081, Kaladp0032s0217, Kaladp0032s0223, Kaladp0032s0376, Kaladp0032s0425, Kaladp0033s0008,
Kaladp0033s0011, Kaladp0033s0206, Kaladp0034s0073, Kaladp0034s0158, Kaladp0034s0206, Kaladp0035s0048, Kaladp0035s0077, Kaladp0035s0081, Kaladp0036s0069, Kaladp0036s0089, Kaladp0036s0213, Kaladp0037s0014, Kaladp0037s0034, Kaladp0037s0142, Kaladp0037s0222, Kaladp0037s0245, Kaladp0037s0317, Kaladp0037s0323, Kaladp0037s0354, Kaladp0039s0209, Kaladp0039s0285, Kaladp0039s0286, Kaladp0039s0351, Kaladp0042s0018, Kaladp0042s0043,
Kaladp0042s0175, Kaladp0042s0248, Kaladp0043s0069, Kaladp0043s0117, Kaladp0043s0162, Kaladp0043s0281, Kaladp0043s0293, Kaladp0044s0069, Kaladp0045s0050, Kaladp0045s0108, Kaladp0045s0191, Kaladp0045s0372, Kaladp0045s0390, Kaladp0045s0407, Kaladp0045s0532, Kaladp0045s0533, Kaladp0046s0009, Kaladp0046s0020, Kaladp0046s0077, Kaladp0046s0123, Kaladp0046s0207, Kaladp0047s0053, Kaladp0047s0221, Kaladp0047s0225, Kaladp0048s0084,
Kaladp0048s0200, Kaladp0048s0350, Kaladp0048s0434, Kaladp0048s0561, Kaladp0048s0731, Kaladp0048s0873, Kaladp0050s0041, Kaladp0050s0067, Kaladp0050s0107, Kaladp0050s0317, Kaladp0053s0234, Kaladp0053s0281, Kaladp0053s0410, Kaladp0053s0482, Kaladp0053s0580, Kaladp0055s0318, Kaladp0055s0509, Kaladp0056s0007, Kaladp0056s0040, Kaladp0056s0097, Kaladp0056s0102, Kaladp0057s0063, Kaladp0058s0042, Kaladp0058s0050, Kaladp0058s0118,
Kaladp0058s0245, Kaladp0058s0284, Kaladp0058s0301, Kaladp0058s0470, Kaladp0058s0532, Kaladp0059s0045, Kaladp0059s0049, Kaladp0059s0154, Kaladp0059s0155, Kaladp0059s0221, Kaladp0060s0128, Kaladp0060s0240, Kaladp0060s0483, Kaladp0061s0054, Kaladp0061s0057, Kaladp0062s0042, Kaladp0062s0171, Kaladp0062s0179, Kaladp0063s0054, Kaladp0064s0043, Kaladp0064s0057, Kaladp0064s0078, Kaladp0065s0038, Kaladp0066s0004, Kaladp0067s0133,
Kaladp0067s0179, Kaladp0067s0193, Kaladp0067s0270, Kaladp0068s0330, Kaladp0069s0013, Kaladp0069s0111, Kaladp0070s0097, Kaladp0071s0023, Kaladp0071s0186, Kaladp0071s0314, Kaladp0071s0381, Kaladp0071s0440, Kaladp0071s0468, Kaladp0072s0089, Kaladp0076s0095, Kaladp0076s0175, Kaladp0076s0389, Kaladp0079s0092, Kaladp0079s0179, Kaladp0079s0180, Kaladp0080s0019, Kaladp0080s0105, Kaladp0080s0163, Kaladp0081s0077, Kaladp0081s0372,
Kaladp0082s0022, Kaladp0083s0015, Kaladp0084s0049, Kaladp0084s0080, Kaladp0085s0040, Kaladp0085s0095, Kaladp0085s0111, Kaladp0086s0037, Kaladp0087s0060, Kaladp0087s0165, Kaladp0087s0167, Kaladp0088s0057, Kaladp0088s0070, Kaladp0089s0028, Kaladp0089s0054, Kaladp0090s0024, Kaladp0091s0028, Kaladp0091s0120, Kaladp0092s0164, Kaladp0093s0015, Kaladp0094s0008, Kaladp0094s0059, Kaladp0094s0063, Kaladp0094s0096, Kaladp0095s0146,
Kaladp0095s0197, Kaladp0095s0436, Kaladp0095s0455, Kaladp0095s0717, Kaladp0095s0721, Kaladp0095s0800, Kaladp0096s0064, Kaladp0098s0021, Kaladp0098s0035, Kaladp0098s0120, Kaladp0098s0131, Kaladp0098s0144, Kaladp0098s0170, Kaladp0099s0104, Kaladp0099s0111, Kaladp0100s0082, Kaladp0101s0020, Kaladp0101s0129, Kaladp0101s0198, Kaladp0101s0209, Kaladp0101s0210, Kaladp0102s0051, Kaladp0102s0052, Kaladp0103s0037, Kaladp0114s0003,
Kaladp0114s0014, Kaladp0131s0016, Kaladp0131s0040, Kaladp0134s0001, Kaladp0232s0002, Kaladp0262s0017, Kaladp0266s0022, Kaladp0292s0004, Kaladp0395s0042, Kaladp0395s0043, Kaladp0472s0018, Kaladp0496s0018, Kaladp0515s0077, Kaladp0517s0009, Kaladp0550s0012, Kaladp0550s0035, Kaladp0555s0001, Kaladp0577s0021, Kaladp0664s0003, Kaladp0666s0012, Kaladp0674s0095, Kaladp0722s0001, Kaladp0809s0021, Kaladp0809s0022, Kaladp0809s0090,
Kaladp0822s0006, Kaladp0824s0004, Kaladp0838s0001, Kaladp0844s0015, Kaladp0867s0011, Kaladp0867s0014, Kaladp0912s0017, Kaladp0921s0006, Kaladp0964s0035, Kaladp0975s0001, Kaladp1071s0011, Kaladp1077s0001, Kaladp1078s0003, Kaladp1319s0012

Regulon: Kaladp0262s0034 targets
